# Sphingolipid metabolism - Flavobacterium sp. GSB-24
KEGG pathway flf00600
Organism: Flavobacterium sp. GSB-24 (Prokaryotes > Bacteria > Bacteroidota > Flavobacterium)
Derived from the reference map by orthology, which does not show that the pathway is active here.
Only part of this genome's gene assignments is listed here.
Class: Metabolism > Lipid metabolism

## Reactions
- Lactosylceramide => Glucosylceramide. Lactosylceramide + H2O <=> Glucosylceramide + D-Galactose (R03355, EC 3.2.1.23). Catalysed by beta-galactosidase: bga_2 (FLGSB24_27110), FLGSB24_37370.
- Gangliotriaosylceramide-II3 sulfate => Lactosylceramide sulfate. Gangliotriaosylceramide-II3 sulfate + H2O <=> Lactosylceramide sulfate + N-Acetyl-D-galactosamine (R12963, EC 3.2.1.52). Catalysed by hexosaminidase: FLGSB24_05880, FLGSB24_34190.
- Globoside => alpha-D-Galactosyl-(1->4)-beta-D-galactosyl-(1->4)-beta-D-glucosyl-(1<->1)-ceramide. alpha-D-Galactosyl-(1->4)-beta-D-galactosyl-(1->4)-beta-D-glucosyl-(1<->1)-ceramide + N-Acetyl-D-galactosamine <=> Globoside + H2O (R04184, EC 3.2.1.52). Catalysed by hexosaminidase: FLGSB24_05880, FLGSB24_34190.
- N-Acetyl-D-galactosaminyl-(N-acetylneuraminyl)-D-galactosyl-D-glucosylceramide => GM3. N-Acetyl-D-galactosaminyl-(N-acetylneuraminyl)-D-galactosyl-D-glucosylceramide + H2O <=> GM3 + N-Acetyl-D-galactosamine (R04586, EC 3.2.1.52). Catalysed by hexosaminidase: FLGSB24_05880, FLGSB24_34190.
- GA2 => Lactosylceramide. GA2 + H2O <=> Lactosylceramide + N-Acetyl-D-galactosamine (R03492, EC 3.2.1.52). Catalysed by hexosaminidase: FLGSB24_05880, FLGSB24_34190.
